Nitrogen metabolism in Paramesorhizobium deserti A 3 E
Subsystem of EMBL GEMs Paramesorhizobium deserti A 3 E, a genome-scale metabolic model of Paramesorhizobium deserti A 3 E. It holds 6 reactions and 8 genes.
The model file names no subsystems; reactions are grouped by the subsystem or pathway that their identifiers have in BiGG, VMH, KEGG or MetaCyc, so a group may be only a fragment of its pathway.

1. Allantoinase (ALLTN), EC 3.5.2.5
   Allantoin + H2O => Allantoate + H+  (cytosol)
   Genes: WP_068879607.1 or WP_068882535.1 or WP_068883931.1

2. Carbamate kinase (CBMKr), EC 2.7.2.2
   ATP + CO2 + Ammonium <=> ADP + Carbamoyl phosphate + 2 H+  (cytosol)
   Genes: WP_068883871.1

3. GLYCL 2 (GLYCL_2), EC 2.1.2.10
   CO2 + 5,10-Methylenetetrahydrofolate + NADH + Ammonium => Glycine + NAD+ + 5,6,7,8-Tetrahydrofolate  (cytosol)
   Genes: WP_068881736.1

4. Carboxylic acid dissociation (H2CO3D)
   CO2 + H2O <=> Carbonic acid  (cytosol)
   Genes: WP_068883273.1

5. Ferredoxin-nitrate reductase (NAR_syn), EC 1.7.7.2
   2 H+ + Nitrate + 2 Reduced ferredoxin => H2O + Nitrite + 2 Oxidized ferredoxin  (cytosol)
   Genes: WP_082766461.1

6. Ureidoglycolate hydrolase (UGLYCH), EC 3.5.3.19
   2 H+ + H2O + (-)-Ureidoglycolate => CO2 + Glyoxylate + 2 Ammonium  (cytosol)
   Genes: WP_068879606.1